Organism: Nitratireductor basaltis. Proteins placed by automatic annotation (unreviewed entries).

Sub-pathway: D-glyceraldehyde 3-phosphate and glycerone phosphate from D-glucose
Step 2 of 4: glucose-6-phosphate isomerase (EC 5.3.1.9). Genes: pgi (EL18_02296, A0A084UE63)
  alpha-D-glucose 6-phosphate = beta-D-fructose 6-phosphate [RHEA:11816]
Step 3 of 4: diphosphate--fructose-6-phosphate 1-phosphotransferase (EC 2.7.1.90). Genes: EL18_02986 (A0A084U6Z6)
  beta-D-fructose 6-phosphate + diphosphate = beta-D-fructose 1,6-bisphosphate + phosphate + H(+) [RHEA:13613]
Step 4 of 4: fructose-bisphosphate aldolase (EC 4.1.2.13). Genes: EL18_02944 (A0A084U6V4)
  beta-D-fructose 1,6-bisphosphate = D-glyceraldehyde 3-phosphate + dihydroxyacetone phosphate [RHEA:14729]

Sub-pathway: D-glyceraldehyde 3-phosphate from glycerone phosphate
Step 1 of 1: triose-phosphate isomerase (EC 5.3.1.1). Genes: tpiA2 (EL18_00337, A0A084U8N6), tpiA (EL18_00998, A0A084UAI5)
  D-glyceraldehyde 3-phosphate = dihydroxyacetone phosphate [RHEA:18585]

Sub-pathway: pyruvate from D-glyceraldehyde 3-phosphate
Step 2 of 5: phosphoglycerate kinase (EC 2.7.2.3). Genes: pgk (EL18_02945, A0A084U6V5)
  (2R)-3-phosphoglycerate + ATP = (2R)-3-phospho-glyceroyl phosphate + ADP [RHEA:14801]
Step 3 of 5: phosphoglycerate mutase (2,3-diphosphoglycerate-dependent) (EC 5.4.2.11); phosphoglycerate mutase (2,3-diphosphoglycerate-independent) (EC 5.4.2.12). Genes: gpmA (EL18_02531, A0A084U5P6)
  (2R)-2-phosphoglycerate = (2R)-3-phosphoglycerate [RHEA:15901]
Step 4 of 5: phosphopyruvate hydratase (EC 4.2.1.11). Genes: eno (EL18_01003, A0A084UAJ0)
  (2R)-2-phosphoglycerate = phosphoenolpyruvate + H2O [RHEA:10164]
Step 5 of 5: pyruvate kinase (EC 2.7.1.40). Genes: EL18_02909 (A0A084U6S0)
  pyruvate + ATP = phosphoenolpyruvate + ADP + H(+) [RHEA:18157]

Pathway: glycolysis (carbohydrate degradation) in Nitratireductor basaltis.
